A KEGG organism pathway
Organism: Cryptosporidium hominis (Eukaryotes > Protists > Alveolates > Apicomplexans)
The steps and any description are KEGG's general ones. This genome's genes are matched to them by orthology.

Genes:
Chro.10229: hypothetical protein [K14567]
Chro.10322: WD-repeat membrane protein [K14554]
Chro.20013: hypothetical protein [K14564]
Chro.20234: 1i973-prov protein [K14537]
Chro.20305: WD repeat protein [K14558]
Chro.20436: GTP-binding protein [K14539; EC 3.6.1.-]
Chro.30105: nucleolar protein, possibly involved in ribosomal RNA pseudouridinylation, in association with snRNAs [K11129]
Chro.30109: POP4 (processing of precursor, S. cerevisiae) [K03538; EC 3.1.26.5]
Upf1p-interacting protein (Chro.30166): Nmd3p [K07562]
Chro.30196: ribonuclease P (30kD) [K03539; EC 3.1.26.5]
Chro.30219: protein kinase Ck2-beta [K03115]
Chro.30248: snoRNA binding domain [K14565]
Chro.30266: Flj12787-prov protein [K14549]
Chro.30346: exportin 1 (chromosome region maintenance protein 1) (caffeine resistance protein 2) [K14290]
Chro.30373: protein ad-004 [K18532; EC 2.7.4.3]
Chro.30435: hypothetical protein [K11131; EC 5.4.99.-]
Chro.40168: hypothetical protein [K14569]
Chro.40193: hypothetical protein [K06943]
Chro.40308: U3 snoRNP protein IMP4 [K14561]
Chro.40319: ribosome biogenesis protein nep1 [K14568; EC 2.1.1.260]
Chro.40357: eukaryotic translation initiation factor 6-like protein [K03264]
Chro.40462: GTPase [K14538]
Chro.50178: AAA ATPase [K14571]
Chro.50179: extragenic suppressor of the bimD6 mutation-related [K07178; EC 2.7.11.1]
small nucleolar RNP proteins (Chro.50206): Gar1p [K11128]
Chro.50265: 2810480G15Rik protein [K14573]
Chro.50399: transducin / WD-40 repeat protein family [K14552]
Chro.50418: hypothetical protein [K14553]
Chro.60083: protein kinase domain [K03097; EC 2.7.11.1]
Chro.60440: ribosomal protein L7A [K12845]
Chro.60456: elongation factor-like protein [K14536; EC 3.6.5.-]
Chro.70035: GTP-binding nuclear protein ran/tc4 [K07936]
Chro.70129: S4 domain [K14560]
Chro.70180: CG2972 gene product [K11883]
Chro.70261: hypothetical protein [K14566]
Chro.70400: At5g66540/K1F13_21 [K14559]
Chro.80109: hypothetical protein [K14557]
Chro.80130: hypothetical protein [K14544]
Chro.80172: WD repeat-containing protein 3 [K14556]
Chro.80234: hypothetical protein [K14521; EC 2.3.1.-]
Chro.80264: CG10354-PA [K12619; EC 3.1.13.-]
Chro.80265: pacman protein [K12619; EC 3.1.13.-]
Chro.80362: hypothetical protein [K14548]
Chro.80384: hypothetical protein [K14574]
Chro.80423: RNA 3'-Terminal Phosphate Cyclase-like protein [K11108]
Chro.80497: fibrillarin [K14563; EC 2.1.1.-]

This pathway is Ribosome biogenesis in eukaryotes - Cryptosporidium hominis.
KEGG pathway cho03008
Class: Genetic Information Processing > Translation

Ribosomes are the cellular factories responsible for making proteins. In eukaryotes, ribosome biogenesis involves the production and correct assembly of four rRNAs and about 80 ribosomal proteins. It requires hundreds of factors not present in the mature particle. In the absence of these proteins, ribosome biogenesis is stalled and cell growth is terminated even under optimal growth conditions. The primary pre-rRNA transcript is assembled into the 90S pre-ribosome, which contains both 40S and 60S assembly factors. Within this complex, the pre-rRNA is cleaved. pre-60S ribosomes are subjected to several sequential processing steps in the nucleoplasm involving numerous assembly intermediates before it is exported to the cytoplasm and matured into the 60S ribosomal subunit. The pre-40S ribosome is matured to the small ribosomal subunit in the cytoplasm by cleavage.

Related pathways:
Ribosome
